MapMan bin: Nucleotide metabolism > pyrimidines > phosphotransfers
Species: Zostera marina
Database: MapMan bin assignment (PLAZA 5.0)
Identifier: 6.2.3
Parent bin: Nucleotide metabolism > pyrimidines
Child terms with annotated genes: Nucleotide metabolism > pyrimidines > phosphotransfers > uridylate kinase (3); Nucleotide metabolism > pyrimidines > phosphotransfers > plastidial UMP kinase (PUMPKIN) (1)

Nucleotide metabolism > pyrimidines > phosphotransfers > uridylate kinase (3):
Zosma01g00110, Zosma04g10790, Zosma06g23640

Nucleotide metabolism > pyrimidines > phosphotransfers > plastidial UMP kinase (PUMPKIN) (1):
- Zosma04g23720
